Pathway: Galactose metabolism - Borreliella garinii CIP 103362
KEGG pathway bgc00052
Organism: Borreliella garinii CIP 103362 (Prokaryotes > Bacteria > Spirochaetota > Borreliella)
Derived from the reference map by orthology, which does not show that the pathway is active here.
Class: Metabolism > Carbohydrate metabolism

## Reactions
  D-Tagatose 6-phosphate <=> D-Tagatose 1,6-bisphosphate. D-Tagatose 6-phosphate + ATP <=> D-Tagatose 1,6-bisphosphate + ADP (R03236, EC 2.7.1.11). Catalysed by 6-phosphofructokinase 1: BLA33_00595.
  D-Tagatose 6-phosphate <=> D-Tagatose 1,6-bisphosphate. CTP + D-Tagatose 6-phosphate <=> CDP + D-Tagatose 1,6-bisphosphate (R03237, EC 2.7.1.11). Catalysed by 6-phosphofructokinase 1: BLA33_00595.
  D-Tagatose 6-phosphate <=> D-Tagatose 1,6-bisphosphate. UTP + D-Tagatose 6-phosphate <=> UDP + D-Tagatose 1,6-bisphosphate (R03238, EC 2.7.1.11). Catalysed by 6-phosphofructokinase 1: BLA33_00595.
  D-Tagatose 6-phosphate <=> D-Tagatose 1,6-bisphosphate. ITP + D-Tagatose 6-phosphate <=> IDP + D-Tagatose 1,6-bisphosphate (R03239, EC 2.7.1.11). Catalysed by 6-phosphofructokinase 1: BLA33_00595.
  D-Glucose 1-phosphate <=> UDP-glucose. UTP + D-Glucose 1-phosphate <=> Diphosphate + UDP-glucose (R00289, EC 2.7.7.9). Catalysed by UTP--glucose-1-phosphate uridylyltransferase: BLA33_03260, BLA33_04255.
  D-Glucose 1-phosphate <=> alpha-D-Glucose 6-phosphate (R00959, EC 5.4.2.2). Catalysed by phosphoglucomutase: BLA33_04250.
